Path2Models BMID000000142552: Glycerophospholipid metabolism
Organism: Verticillium albo-atrum (strain VaMs.102 / ATCC MYA-4576 / FGSC 10136)
40 reactions and 28 genes.
The model assigns no subsystems; reactions are grouped by the KEGG pathway of their KEGG reaction, so a group may be only a fragment of its pathway. Arrows are two-way because the pipeline did not curate directions.

- H(+) + CMP + 3-sn-phosphatidyl-L-serine <=> a CDP-diacylglycerol + L-serine in the intracellular. CDP-diacylglycerol:L-serine 3-phosphatidyltransferase (EC 2.7.8.8), encoded by VDBG_09710.
- H(+) + CMP + a 1-phosphatidyl-1D-myo-inositol <=> myo-inositol + a CDP-diacylglycerol in the intracellular. CDP-diacylglycerol:myo-inositol 3-phosphatidyltransferase (EC 2.7.8.11), encoded by VDBG_05364.
- H(+) + CMP + 3-(3-sn-phosphatidyl)-sn-glycerol 1-phosphate <=> a CDP-diacylglycerol + sn-glycerol 3-phosphate(2-) in the intracellular. CDP-diacylglycerol:sn-glycerol-3-phosphate 3-phosphatidyltransferase (EC 2.7.8.5), encoded by VDBG_07551.
- H(+) + CMP + a cardiolipin <=> a CDP-diacylglycerol + sn-glycerol 3-phosphate(2-) in the intracellular. CDP-diacylglycerol:phosphatidylglycerol 3-phosphatidyltransferase (EC 2.7.8.-, 2.7.8.5), encoded by VDBG_08635.
- CoA + 1-acyl-sn-glycerol 3-phosphate <=> acyl-CoA + sn-glycerol 3-phosphate(2-) in the intracellular. acyl-CoA:sn-glycerol-3-phosphate 1-O-acyltransferase (EC 2.3.1.15), encoded by VDBG_08044.
- a 1,2-diacylglycerol-3-phosphate + CoA <=> 1-acyl-sn-glycerol 3-phosphate + acyl-CoA in the intracellular. acyl-CoA:1-acyl-sn-glycerol-3-phosphate 2-O-acyltransferase (EC 2.3.1.51), encoded by VDBG_02579 or VDBG_07116 or VDBG_08629.
- H(+) + 1-acylglycerone 3-phosphate + NADPH <=> 1-acyl-sn-glycerol 3-phosphate + NADP(+) in the intracellular. R02756 (EC 1.1.1.101), encoded by VDBG_06427.
- CoA + 1-acylglycerone 3-phosphate <=> acyl-CoA + glycerone phosphate in the intracellular. Acyl-CoA:glycerone-phosphate O-acyltransferase (EC 2.3.1.42), encoded by VDBG_08044.
- a 1,2-diacyl-sn-glycero-3-phosphocholine + CoA <=> acyl-CoA + 1-acylglycerophosphocholine in the intracellular. Acyl-CoA:1-acyl-sn-glycero-3-phosphocholine O-acyltransferase (EC 2.3.1.23, 2.3.1.51), encoded by VDBG_08629.
- H(+) + fatty acid anion + 1-acylglycerophosphocholine <=> H(+) + a 1,2-diacyl-sn-glycero-3-phosphocholine + H2O in the intracellular. Phosphatidylcholine 2-acylhydrolase (EC 3.1.1.4), encoded by VDBG_01122 or VDBG_07116.
- H(+) + a 1,2-diacylglycerol-3-phosphate + choline <=> a 1,2-diacyl-sn-glycero-3-phosphocholine + H2O in the intracellular. Phosphatidylcholine phosphatidohydrolase (EC 3.1.4.4), encoded by VDBG_00892 or VDBG_01724 or VDBG_08411.
- H(+) + a 1,2-diacyl-sn-glycero-3-phosphocholine + S-adenosyl-L-homocysteine <=> S-adenosyl-L-methionine + phosphatidyl-N,N-dimethylethanolamine in the intracellular. S-Adenosyl-L-methionine:phosphatidyl-N-dimethylethanolamine N-methyltransferase (EC 2.1.1.16, 2.1.1.71), encoded by VDBG_08027.
- H(+) + S-adenosyl-L-homocysteine + phosphatidyl-N,N-dimethylethanolamine <=> S-adenosyl-L-methionine + phosphatidyl-N-methylethanolamine in the intracellular. S-Adenosyl-L-methionine:phosphatidyl-N-methylethanolamine N-methyltransferase (EC 2.1.1.16, 2.1.1.71), encoded by VDBG_08027.
- H(+) + S-adenosyl-L-homocysteine + phosphatidyl-N-methylethanolamine <=> S-adenosyl-L-methionine + sn-glycero-3-phosphoethanolamine zwitterion in the intracellular. S-Adenosyl-L-methionine:phosphatidylethanolamine N-methyltransferase (EC 2.1.1.17), encoded by VDBG_00816.
- H(+) + a diacylglycerolhomoserine + 5'-S-methyl-5'-thioadenosine <=> S-adenosyl-L-methionine + 1,2-diacyl-sn-glycerol in the intracellular. S-adenosyl-L-methionine:1,2-diacyl-sn-glycerol 3-amino-3-carboxypropyltransferase, encoded by VDBG_03689.
- 1,2-diacyl-sn-glycerol + phosphate <=> a 1,2-diacylglycerol-3-phosphate + H2O in the intracellular. 1,2-diacyl-sn-glycerol 3-phosphate phosphohydrolase (EC 3.1.3.4, 3.1.3.81), encoded by VDBG_07233.
- H2O + sn-glycero-3-phosphoethanolamine zwitterion <=> a 1,2-diacylglycerol-3-phosphate + ethanolamine in the intracellular. Phosphatidylethanolamine phosphatidohydrolase (EC 3.1.4.4), encoded by VDBG_00892 or VDBG_01724 or VDBG_08411.
- H(+) + a 1,2-diacylglycerol-3-phosphate + ADP <=> ATP + 1,2-diacyl-sn-glycerol in the intracellular. ATP:1,2-diacylglycerol 3-phosphotransferase (EC 2.7.1.107), encoded by VDBG_07233.
- H(+) + a 1,2-diacylglycerol-3-phosphate + CDP <=> 1,2-diacyl-sn-glycerol + CTP(3-) in the intracellular. CTP:1,2-diacyl-sn-glycerol 3-phosphotransferase (EC 2.7.1.174), encoded by VDBG_07233.
- H(+) + diphosphate(3-) + CDP-ethanolamine(1-) <=> H(+) + phosphoethanolamine + CTP(3-) in the intracellular. CTP:ethanolamine-phosphate cytidylyltransferase (EC 2.7.7.14), encoded by VDBG_01703.
- H(+) + phosphoethanolamine + ADP <=> ethanolamine + ATP in the intracellular. ATP:ethanolamine O-phosphotransferase (EC 2.7.1.82), encoded by VDBG_05124.
- H2O + sn-glycero-3-phosphoethanolamine zwitterion <=> H(+) + ethanolamine + sn-glycerol 3-phosphate(2-) in the intracellular. sn-Glycero-3-phosphoethanolamine glycerophosphohydrolase (EC 3.1.4.2, 3.1.4.46), encoded by VDBG_00679.
- ethanolamine + 3-sn-phosphatidyl-L-serine <=> sn-glycero-3-phosphoethanolamine zwitterion + L-serine in the intracellular. L-1-phosphatidylethanolamine:L-serine phosphatidyltransferase (EC 2.7.8.29), encoded by VDBG_04273 or VDBG_09443.
- H2O + sn-glycero-3-phosphoethanolamine zwitterion <=> H(+) + fatty acid anion + 1-acyl-sn-glycero-3-phosphoethanolamine in the intracellular. Phosphatidylethanolamine 2-acylhydrolase (EC 3.1.1.4), encoded by VDBG_01122 or VDBG_07116.
- H2O + 1-acyl-sn-glycero-3-phosphoethanolamine <=> H(+) + sn-glycero-3-phosphoethanolamine zwitterion + fatty acid anion in the intracellular. 1-Acyl-sn-glycero-3-phosphoethanolamine aldehydohydrolase (EC 3.1.1.5), encoded by VDBG_07177 or VDBG_08240.
- H2O + 2-acyl-sn-glycero-3-phosphoethanolamine <=> sn-glycero-3-phosphoethanolamine zwitterion + fatty acid anion in the intracellular. L-2-Lysophosphatidylethanolamine aldehydohydrolase (EC 3.1.1.5), encoded by VDBG_08240.
- H2O + 2-acylglycerophosphocholine <=> H(+) + L-alpha-glycerophosphocholine + fatty acid anion in the intracellular. R02744 (EC 3.1.1.5), encoded by VDBG_08240.
- H2O + 1-acylglycerophosphocholine <=> L-alpha-glycerophosphocholine + fatty acid anion in the intracellular. 1-Acyl-sn-glycero-3-phosphocholine acylhydrolase (EC 3.1.1.4, 3.1.1.5), encoded by VDBG_07177 or VDBG_08240.
- H2O + a cardiolipin <=> H(+) + a monolysocardiolipin + fatty acid anion in the intracellular. cardiolipin acylhydrolase (EC 3.1.1.-), encoded by VDBG_01025.
- CoA + a cardiolipin <=> a monolysocardiolipin + acyl-CoA in the intracellular. R09037 (EC 2.3.1.-), encoded by VDBG_06979.
- CoA + sn-glycero-3-phosphoethanolamine zwitterion <=> acyl-CoA + 1-acyl-sn-glycero-3-phosphoethanolamine in the intracellular. Acyl-CoA:1-acyl-sn-glycero-3-phosphoethanolamine O-acyltransferase (EC 2.3.1.23, 2.3.1.51), encoded by VDBG_08629.
- CoA + a 1-phosphatidyl-1D-myo-inositol <=> acyl-CoA + 1-acylglycerophosphoinositol in the intracellular. acyl-CoA:1-acyl-sn-glycero-3-phosphoinositol O-acyltransferase (EC 2.3.1.-, 2.3.1.51), encoded by VDBG_08629.
- CoA + sn-glycerol 3-phosphate(2-) <=> acyl-CoA + 1-acyl-sn-glycero-3-phosphoglycerol in the intracellular. acyl-CoA:1-acyl-sn-glycero-3-phosphoglycerol O-acyltransferase (EC 2.3.1.-, 2.3.1.51), encoded by VDBG_08629.
- CoA + 3-sn-phosphatidyl-L-serine <=> 1-acyl-sn-glycero-3-phosphoserine + acyl-CoA in the intracellular. acyl-CoA:1-acyl-sn-glycero-3-phosphoserine O-acyltransferase (EC 2.3.1.-, 2.3.1.51), encoded by VDBG_08629.
- H2O + L-alpha-glycerophosphocholine <=> H(+) + sn-glycerol 3-phosphate(2-) + choline in the intracellular. sn-Glycero-3-phosphocholine glycerophosphohydrolase (EC 3.1.4.2, 3.1.4.46), encoded by VDBG_00679.
- H(+) + NADH(2-) + glycerone phosphate <=> sn-glycerol 3-phosphate(2-) + NAD(+) in the intracellular. sn-Glycerol-3-phosphate:NAD+ 2-oxidoreductase (EC 1.1.1.261, 1.1.1.8, 1.1.1.94), encoded by VDBG_05053.
- H(+) + sn-glycerol 3-phosphate(2-) + FAD <=> H(+) + FADH2 + glycerone phosphate in the intracellular. sn-Glycerol-3-phosphate:(acceptor) 2-oxidoreductase (EC 1.1.5.3, 1.1.99.5), encoded by VDBG_05806.
- alditol + a cardiolipin <=> 2 sn-glycerol 3-phosphate(2-) in the intracellular. R07390 (EC 2.7.8.-), encoded by VDBG_08635.
- H(+) + 3-sn-phosphatidyl-L-serine <=> CO(2) + sn-glycero-3-phosphoethanolamine zwitterion in the intracellular. Phsophatidyl-L-serine carboxy-lyase (EC 4.1.1.65), encoded by VDBG_04273 or VDBG_09443.
- 3 H(+) + a diacylglyceryl-N,N,N-trimethylhomoserine + 3 S-adenosyl-L-homocysteine <=> a diacylglycerolhomoserine + 3 S-adenosyl-L-methionine in the intracellular. S-adenosylmethionine:diacylglycerylhomoserine N-methyltransferase (diacylglyceryl-N,N,N-trimethylhomoserine-forming), encoded by VDBG_03689.

Genes: VDBG_09710, VDBG_07233, VDBG_02579, VDBG_07116, VDBG_08629, VDBG_08044, VDBG_05364, VDBG_01703, VDBG_05124, VDBG_01122, VDBG_00892, VDBG_01724, VDBG_08411, VDBG_00679, VDBG_05053, VDBG_05806, VDBG_07177, VDBG_08240, VDBG_06427, VDBG_04273, VDBG_09443, VDBG_00816, VDBG_07551, VDBG_08635, VDBG_06979, VDBG_01025, VDBG_03689, VDBG_08027